Organism: Rubricoccus marinus. Proteins placed by automatic annotation (unreviewed entries).

Member: molybdopterin molybdotransferase (EC 2.10.1.1). Genes: BSZ36_08085 (A0A259TYT3)
  adenylyl-molybdopterin + molybdate = Mo-molybdopterin + AMP + H(+) [RHEA:35047]
Member: cyclic pyranopterin monophosphate synthase (EC 4.6.1.17). Genes: moaC (BSZ36_13395, A0A259U1I4)
  (8S)-3',8-cyclo-7,8-dihydroguanosine 5'-triphosphate = cyclic pyranopterin phosphate + diphosphate [RHEA:49580]
Other members. Genes: BSZ36_02155 (A0A259TVX7), BSZ36_11150 (A0A259U0G6)

Pathway: molybdopterin biosynthesis (cofactor biosynthesis) in Rubricoccus marinus.
